Organism: Selaginella moellendorffii
Source: MapMan bin assignment (PLAZA 5.0)

Genes assigned to this bin (1):
- SMO118G0095

MapMan bin: Chromatin organisation > histone chaperone activities > FACT histone chaperone complex > component SPT16
Identifier: 12.2.2.1
Parent bin: Chromatin organisation > histone chaperone activities > FACT histone chaperone complex
